Organism: Brevibacillus borstelensis AK1. Proteins placed by automatic annotation (unreviewed entries).

Sub-pathway: iminoaspartate from L-aspartate (oxidase route)
Step 1 of 1: L-aspartate oxidase (EC 1.4.3.16). Genes: I532_19342 (M8DCH0)
  L-aspartate + O2 = iminosuccinate + H2O2 [RHEA:25876]

Sub-pathway: nicotinate D-ribonucleotide from nicotinate
Step 1 of 1: nicotinate phosphoribosyltransferase (EC 6.3.4.21). Genes: I532_15191 (M8D604), I532_04835 (M8DAK2)
  5-phospho-alpha-D-ribose 1-diphosphate + nicotinate + ATP + H2O = nicotinate beta-D-ribonucleotide + ADP + phosphate + diphosphate [RHEA:36163]

Sub-pathway: quinolinate from L-kynurenine
Step 2 of 3: kynureninase (EC 3.7.1.3). Genes: kynU (I532_02475, M8DLA5)
  3-hydroxy-L-kynurenine + H2O = 3-hydroxyanthranilate + L-alanine + H(+) [RHEA:25143]
  L-kynurenine + H2O = anthranilate + L-alanine + H(+) [RHEA:16813]
Step 3 of 3: 3-hydroxyanthranilate 3,4-dioxygenase (EC 1.13.11.6). Genes: nbaC (I532_15426, M8DXL4)
  3-hydroxyanthranilate + O2 = (2Z,4Z)-2-amino-3-carboxymuconate 6-semialdehyde [RHEA:17953]

Sub-pathway: quinolinate from iminoaspartate
Step 1 of 1: quinolinate synthase (EC 2.5.1.72). Genes: nadA (I532_19277, M8E6P1)
  iminosuccinate + dihydroxyacetone phosphate = quinolinate + phosphate + 2 H2O + H(+) [RHEA:25888]

Sub-pathway: nicotinate D-ribonucleotide from quinolinate
Step 1 of 1: nicotinate-nucleotide diphosphorylase (carboxylating) (EC 2.4.2.19). Genes: I532_19347 (M8D4D1)
  nicotinate beta-D-ribonucleotide + CO2 + diphosphate = quinolinate + 5-phospho-alpha-D-ribose 1-diphosphate + 2 H(+) [RHEA:12733]

Sub-pathway: deamido-NAD(+) from nicotinate D-ribonucleotide
Step 1 of 1: nicotinate-nucleotide adenylyltransferase (EC 2.7.7.18). Genes: nadD (I532_20811, M8DBK4), nadD (I532_04840, M8ECT4)
  nicotinate beta-D-ribonucleotide + ATP + H(+) = deamido-NAD(+) + diphosphate [RHEA:22860]

Sub-pathway: NAD(+) from deamido-NAD(+) (ammonia route)
Step 1 of 1: NAD(+) synthase (EC 6.3.1.5). Genes: nadE (I532_04570, M8DMY6), nadE (I532_04845, M8E207)
  deamido-NAD(+) + NH4(+) + ATP = AMP + diphosphate + NAD(+) + H(+) [RHEA:21188]

Pathway: NAD(+) biosynthesis (cofactor biosynthesis) in Brevibacillus borstelensis AK1.
